CTP biosynthesis via de novo pathway in Massilia atriviolacea

Class: Pyrimidine metabolism. Proteins placed by automatic annotation (unreviewed entries).

Sub-pathway: UDP from UMP (UMPK route)
Step 1 of 1: UMP kinase (EC 2.7.4.22). Genes: pyrH (EJB06_04200, A0A430HS11)
  UMP + ATP = UDP + ADP [RHEA:24400]

Sub-pathway: CTP from UDP
Step 2 of 2: CTP synthase (glutamine hydrolyzing) (EC 6.3.4.2). Genes: pyrG (EJB06_10785, A0A430HMV9)
  UTP + L-glutamine + ATP + H2O = CTP + L-glutamate + ADP + phosphate + 2 H(+) [RHEA:26426]
  UTP + NH4(+) + ATP = CTP + ADP + phosphate + 2 H(+) [RHEA:16597]
  L-glutamine + H2O = L-glutamate + NH4(+) [RHEA:15889]
